volatile benzenoid biosynthesis I (ester formation)

Organism: Oropetium thomaeum
Source: OthomaeumCyc enzyme list, placed on PMN pathways by enzyme name (computationally predicted pathway/genome database)

Identifier: PWY-4203
Pathway class: Volatile Benzenoid Biosynthesis
Evidence in the reference record: author statement, experimental
References: PMID 15326281, 12732318, 9489012, 14617060, 12226525

Summary (from the reference record of this pathway):
General information: A broad variety of volatile ester compounds have been found to constitute components of complex cocktails in numerous plants emitted to serve in both reproductive and vegetative processes. More than 1.000 low-molecular-weight organic compounds have been identified to date [PMID 15326281], most of them components of floral scents. The flower volatiles function as pollinator attractants but may also be involved in defense mechanism, such as airborne signals to attract natural predators of herbivores [PMID 12732318], to directly repel herbivores or to activate defense-related genes in neighboring plants or healthy tissue in infected plants. Methylbenzoate, methylsalicylate, benzylbenzoate and benzylacetate are found and investigated in floral scents of Clarkia breweri and Arabidopsis thaliana. Together with cinnamoic esters, terpenoids, fatty acid derivatives, C5-branched compounds, and various nitrogen and sulfur containing compounds [PMID 15326281] benzenoid esters form the core of physiologically active volatiles in plants. Certain volatiles such as methylsalicylate and methyl jasmonate (jasmonic acid biosynthesis) are also thought to be involved in cell-to-cell signaling. Special information: The acetyl CoA:acetyl alcohol acetyltransferase (BEAT) catalyzes the formation of benzylacetate in Clarkia breweri which represents 20 to 40% of the total scent output of this plant. Two other major volatiles benzylbenzoate and methylsalicylate account for 5% each of the scent [PMID 9489012]. In Arabidopsis thaliana the emission of methylsalicylate and methylbenzoate has been observed as a response to biotic and abiotic stress. The enzyme(s) catalyzing those reactions SAMT (salicylic acid methyltransferase) and BAMT (benzoic acid methyltransferase) - together with the THeobromine synthase termed as SABATH family - represent a structural related group with no significant sequence similarity to other methyltransferases. The Arabidopsis thaliana gene AtBSMT1 and its ortholog in Arabidopsis lyrata (AlBSMT1) can use both substrates (salicylic acid, benzoic acid) but express different substrate affinities [PMID 14617060]. Benzoyl-coenzyme A (CoA):benzyl alcohol benzoyl transferase (BEBT) identified from Clarkia breweri catalyzes the formation of benzylbenzoate (a major volatile) with a broader substrate specificity towards other alcohols and acetyl CoAs. Interestingly, the most similar protein to BEBT found in Arabidopsis does not accept benzoyl CoA but catalyzes the formation of cis-3-hexen-1-yl acetate, another green-leaf volatile using acetyl CoA as substrate [PMID 12226525].

Steps:
1. benzyl alcohol + acetyl-CoA => benzyl acetate + coenzyme A (EC 2.3.1.224; RXN-6762)
   no enzyme is linked to this step in the database
2. benzyl alcohol + benzoyl-CoA => benzyl benzoate + coenzyme A (EC 2.3.1.196; RXN-6724)
   enzyme: benzoyl-CoA:benzyl alcohol benzoyltransferase, encoded by Oropetium_20150105_28405, Oropetium_20150105_09416, Oropetium_20150105_08205, Oropetium_20150105_16346, Oropetium_20150105_17540
3. S-adenosyl-L-methionine + salicylate => methylsalicylate + S-adenosyl-L-homocysteine (EC 2.1.1.274; RXN-6723)
   enzyme: salicylate 1-O-methyltransferase, encoded by Oropetium_20150105_19219, Oropetium_20150105_02480
4. S-adenosyl-L-methionine + benzoate => methyl benzoate + S-adenosyl-L-homocysteine (EC 2.1.1.273; RXN-6722)
   enzyme: S-adenosyl-L-methionine:benzoic acid carboxymethyltransferase, encoded by Oropetium_20150105_23533

Genes (8): Oropetium_20150105_28405, Oropetium_20150105_09416, Oropetium_20150105_08205, Oropetium_20150105_16346, Oropetium_20150105_17540, Oropetium_20150105_19219, Oropetium_20150105_02480, Oropetium_20150105_23533
